A KEGG organism pathway
Organism: Marinobacter similis (Prokaryotes > Bacteria > other Gammaproteobacteria > Marinobacter)
Derived from the reference map by orthology, which does not show that the pathway is active here.

[Genes]
- secY (AU14_13480): preprotein translocase subunit SecY [K03076]
- AU14_18755: preprotein translocase subunit SecE [K03073]
- AU14_04210: preprotein translocase subunit SecG [K03075]
- secD (AU14_03155): preprotein translocase subunit SecD [K03072]
- secF (AU14_03150): preprotein translocase subunit SecF [K03074]
- AU14_03160: preprotein translocase subunit YidC [K03210]
- AU14_06710: insertase [K03217]
- secA (AU14_08825): preprotein translocase subunit SecA [K03070; EC 7.4.2.8]
- AU14_04595: preprotein translocase subunit SecB [K03071]
- AU14_09445: signal recognition particle protein Srp54 [K03106; EC 3.6.5.4]
- AU14_15870: cell division protein FtsY [K03110]
- AU14_18735: preprotein translocase subunit TatA [K03116]
- AU14_18730: preprotein translocase subunit TatB [K03117]
- AU14_18725: twin-arginine protein translocation system subunit TatC [K03118]
- AU14_09570: signal peptidase [K03100; EC 3.4.21.89]
- AU14_18345: peptidase A8 [K03101; EC 3.4.23.36]
- AU14_14100: signal peptidase [K03101; EC 3.4.23.36]

This pathway is Protein export - Marinobacter similis.
KEGG pathway msx03060
Class: Genetic Information Processing > Folding, sorting and degradation
